# Protein translocation > nucleus > nucleocytoplasmic transport > nuclear pore complex (NPC) > outer ring > scaffold nucleoporin (NUP43)

Organism: Actinidia chinensis
Source: MapMan bin assignment (PLAZA 5.0)

Genes assigned to this bin (1):
- Actinidia38659

Identifier: 23.5.1.1.1.6
Parent bin: Protein translocation > nucleus > nucleocytoplasmic transport > nuclear pore complex (NPC) > outer ring
